Organism: Bacillus swezeyi. Proteins placed by automatic annotation (unreviewed entries).

Sub-pathway: 4-methyl-5-(2-phosphoethyl)-thiazole from 5-(2-hydroxyethyl)-4-methylthiazole
Step 1 of 1: hydroxyethylthiazole kinase (EC 2.7.1.50). Genes: thiM (BW143_03580, A0A1R1QWU4)
  5-(2-hydroxyethyl)-4-methylthiazole + ATP = 4-methyl-5-(2-phosphooxyethyl)-thiazole + ADP + H(+) [RHEA:24212]

Sub-pathway: thiamine phosphate from 4-amino-2-methyl-5-diphosphomethylpyrimidine and 4-methyl-5-(2-phosphoethyl)-thiazole
Step 1 of 1: thiamine phosphate synthase (EC 2.5.1.3). Genes: thiE (BW143_03575, A0A1R1QWV1)
  2-[(2R,5Z)-2-carboxy-4-methylthiazol-5(2H)-ylidene]ethyl phosphate + 4-amino-2-methyl-5-(diphosphooxymethyl)pyrimidine + 2 H(+) = thiamine phosphate + CO2 + diphosphate [RHEA:47844]
  2-(2-carboxy-4-methylthiazol-5-yl)ethyl phosphate + 4-amino-2-methyl-5-(diphosphooxymethyl)pyrimidine + 2 H(+) = thiamine phosphate + CO2 + diphosphate [RHEA:47848]
  4-methyl-5-(2-phosphooxyethyl)-thiazole + 4-amino-2-methyl-5-(diphosphooxymethyl)pyrimidine + H(+) = thiamine phosphate + diphosphate [RHEA:22328]

Sub-pathway: thiamine diphosphate from thiamine phosphate
Step 1 of 1: thiamine-phosphate kinase (EC 2.7.4.16). Genes: thiL (BW143_01805, A0A1R1RM90)
  thiamine phosphate + ATP = thiamine diphosphate + ADP [RHEA:15913]

Not placed at a step:
Member: glycine oxidase (EC 1.4.3.19). Genes: BW143_18185 (A0A1R1QBZ4)
  glycine + O2 + H2O = glyoxylate + H2O2 + NH4(+) [RHEA:11532]
Member: tRNA uracil 4-sulfurtransferase (EC 2.8.1.4). Genes: thiI (BW143_14570, A0A1R1QGY9)
  [ThiI sulfur-carrier protein]-S-sulfanyl-L-cysteine + a uridine in tRNA + 2 reduced [2Fe-2S]-[ferredoxin] + ATP + H(+) = [ThiI sulfur-carrier protein]-L-cysteine + a 4-thiouridine in tRNA + 2 oxidized [2Fe-2S]-[ferredoxin] + AMP + diphosphate [RHEA:24176]
  [ThiS sulfur-carrier protein]-C-terminal Gly-Gly-AMP + S-sulfanyl-L-cysteinyl-[cysteine desulfurase] + AH2 = [ThiS sulfur-carrier protein]-C-terminal-Gly-aminoethanethioate + L-cysteinyl-[cysteine desulfurase] + A + AMP + 2 H(+) [RHEA:43340]
Member: phosphomethylpyrimidine synthase (EC 4.1.99.17). Genes: thiC (BW143_09870, A0A1R1RVN8)
  5-amino-1-(5-phospho-beta-D-ribosyl)imidazole + S-adenosyl-L-methionine = 4-amino-2-methyl-5-(phosphooxymethyl)pyrimidine + CO + 5'-deoxyadenosine + formate + L-methionine + 3 H(+) [RHEA:24840]
Member: thiazole synthase (EC 2.8.1.10). Genes: thiG (BW143_18195, A0A1R1QBM2)
  [ThiS sulfur-carrier protein]-C-terminal-Gly-aminoethanethioate + 2-iminoacetate + 1-deoxy-D-xylulose 5-phosphate = [ThiS sulfur-carrier protein]-C-terminal Gly-Gly + 2-[(2R,5Z)-2-carboxy-4-methylthiazol-5(2H)-ylidene]ethyl phosphate + 2 H2O + H(+) [RHEA:26297]
Member: aminopyrimidine aminohydrolase (EC 3.5.99.2). Genes: BW143_18175 (A0A1R1QBG7), BW143_07995 (A0A1R1QR28)
  4-amino-5-aminomethyl-2-methylpyrimidine + H2O = 4-amino-5-hydroxymethyl-2-methylpyrimidine + NH4(+) [RHEA:31799]
  thiamine + H2O = 5-(2-hydroxyethyl)-4-methylthiazole + 4-amino-5-hydroxymethyl-2-methylpyrimidine + H(+) [RHEA:17509]

Pathway: thiamine diphosphate biosynthesis (cofactor biosynthesis) in Bacillus swezeyi.
